Chromatin organisation > histone chaperone activities > HIRA histone chaperone complex
Hordeum vulgare, MapMan bin assignment (PLAZA 5.0)

Identifier: 12.2.3
Parent bin: Chromatin organisation > histone chaperone activities
Child terms with annotated genes: Chromatin organisation > histone chaperone activities > HIRA histone chaperone complex > component HIRA (1); Chromatin organisation > histone chaperone activities > HIRA histone chaperone complex > component UBN (2); Chromatin organisation > histone chaperone activities > HIRA histone chaperone complex > component CABIN1 (1)

Chromatin organisation > histone chaperone activities > HIRA histone chaperone complex > component HIRA (1):
Horvu_MOREX_4H01G007900

Chromatin organisation > histone chaperone activities > HIRA histone chaperone complex > component UBN (2):
Horvu_MOREX_1H01G402200, Horvu_MOREX_3H01G565300

Chromatin organisation > histone chaperone activities > HIRA histone chaperone complex > component CABIN1 (1):
Horvu_MOREX_4H01G027700
